IMP biosynthesis via de novo pathway in Lachnoclostridium phytofermentans ISDg

Class: Purine metabolism. Proteins placed by automatic annotation (unreviewed entries).

Sub-pathway: 5-amino-1-(5-phospho-D-ribosyl)imidazole-4-carboxylate from 5-amino-1-(5-phospho-D-ribosyl)imidazole (N5-CAIR route)
Step 2 of 2: 5-(carboxyamino)imidazole ribonucleotide mutase (EC 5.4.99.18). Genes: purE (Cphy_3471, A9KHX5)
  5-carboxyamino-1-(5-phospho-D-ribosyl)imidazole + H(+) = 5-amino-1-(5-phospho-D-ribosyl)imidazole-4-carboxylate [RHEA:13193]

Sub-pathway: 5-amino-1-(5-phospho-D-ribosyl)imidazole-4-carboxamide from 5-amino-1-(5-phospho-D-ribosyl)imidazole-4-carboxylate
Step 2 of 2: adenylosuccinate lyase (EC 4.3.2.2). Genes: Cphy_3043 (A9KQ88)
  N(6)-(1,2-dicarboxyethyl)-AMP = fumarate + AMP [RHEA:16853]
  (2S)-2-[5-amino-1-(5-phospho-beta-D-ribosyl)imidazole-4-carboxamido]succinate = 5-amino-1-(5-phospho-beta-D-ribosyl)imidazole-4-carboxamide + fumarate [RHEA:23920]

Sub-pathway: IMP from 5-formamido-1-(5-phospho-D-ribosyl)imidazole-4-carboxamide
Step 1 of 1: IMP cyclohydrolase (EC 3.5.4.10); phosphoribosylaminoimidazolecarboxamide formyltransferase (EC 2.1.2.3). Genes: purH (Cphy_0643, A9KJ31)
  IMP + H2O = 5-formamido-1-(5-phospho-D-ribosyl)imidazole-4-carboxamide [RHEA:18445]
  (6R)-10-formyltetrahydrofolate + 5-amino-1-(5-phospho-beta-D-ribosyl)imidazole-4-carboxamide = 5-formamido-1-(5-phospho-D-ribosyl)imidazole-4-carboxamide + (6S)-5,6,7,8-tetrahydrofolate [RHEA:22192]

Sub-pathway: N(1)-(5-phospho-D-ribosyl)glycinamide from 5-phospho-alpha-D-ribose 1-diphosphate
Step 1 of 2: amidophosphoribosyltransferase (EC 2.4.2.14). Genes: purF (Cphy_3044, A9KQ89), Cphy_0318 (A9KSR1)
  5-phospho-beta-D-ribosylamine + L-glutamate + diphosphate = 5-phospho-alpha-D-ribose 1-diphosphate + L-glutamine + H2O [RHEA:14905]
Step 2 of 2: phosphoribosylamine--glycine ligase (EC 6.3.4.13). Genes: purD (Cphy_3467, A9KHX1)
  5-phospho-beta-D-ribosylamine + glycine + ATP = N(1)-(5-phospho-beta-D-ribosyl)glycinamide + ADP + phosphate + H(+) [RHEA:17453]

Sub-pathway: N(2)-formyl-N(1)-(5-phospho-D-ribosyl)glycinamide from N(1)-(5-phospho-D-ribosyl)glycinamide (10-formyl THF route)
Step 1 of 1: phosphoribosylglycinamide formyltransferase 1 (EC 2.1.2.2). Genes: purN (Cphy_3468, A9KHX2)
  N(1)-(5-phospho-beta-D-ribosyl)glycinamide + (6R)-10-formyltetrahydrofolate = N(2)-formyl-N(1)-(5-phospho-beta-D-ribosyl)glycinamide + (6S)-5,6,7,8-tetrahydrofolate + H(+) [RHEA:15053]
